Pathway: Oxidative phosphorylation - Pseudomyrmex gracilis (graceful twig ant)
KEGG pathway pgc00190
Organism: Pseudomyrmex gracilis (graceful twig ant) (Eukaryotes > Animals > Insects > Hymenoptera)
The steps and any description are KEGG's general ones. This genome's genes are matched to them by orthology.
Class: Metabolism > Energy metabolism

## Reactions
- Succinate + Quinone => Fumarate + Hydroquinone. Quinone + Succinate <=> Hydroquinone + Fumarate (R02164, EC 1.3.5.1). Catalysed by succinate dehydrogenase (ubiquinone) flavoprotein subunit: 109859894, SdhA (109859895); succinate dehydrogenase (ubiquinone) iron-sulfur subunit: SdhB (109856191), 109861564; succinate dehydrogenase (ubiquinone) cytochrome b560 subunit: 109853095; succinate dehydrogenase (ubiquinone) membrane anchor subunit: SdhD (109854903).
- Ubiquinone + NADH + H+ => Ubiquinol + NAD+. Ubiquinone + NADH + H+ + 4 H+ <=> Ubiquinol + NAD+ + 4 H+ (R11945, EC 7.1.1.2). Catalysed by NADH-ubiquinone oxidoreductase chain 1: 109862627; NADH-ubiquinone oxidoreductase chain 5: 109863323; NADH dehydrogenase (ubiquinone) Fe-S protein 1: ND-75 (109860503); NADH dehydrogenase (ubiquinone) Fe-S protein 2: ND-49 (109860224); NADH dehydrogenase (ubiquinone) Fe-S protein 3: ND-30 (109859178); NADH dehydrogenase (ubiquinone) Fe-S protein 7: 109858543; NADH dehydrogenase (ubiquinone) Fe-S protein 8: ND-23 (109852578); NADH dehydrogenase (ubiquinone) flavoprotein 1: ND-51 (109856053); NADH dehydrogenase (ubiquinone) flavoprotein 2: ND-24 (109857946).
- Ubiquinone + Succinate <=> Ubiquinol + Fumarate (R13223, EC 1.3.5.1). Catalysed by succinate dehydrogenase (ubiquinone) flavoprotein subunit: 109859894, SdhA; succinate dehydrogenase (ubiquinone) iron-sulfur subunit: SdhB, 109861564.

## Other genes on the map
- RFeSP (109856663): cytochrome b-c1 complex subunit Rieske, mitochondrial isoform X1 [K00411; EC 7.1.1.8]
- 109858363: cytochrome b-c1 complex subunit Rieske, mitochondrial-like [K00411; EC 7.1.1.8]
- Cyt-c1 (109856028): cytochrome c1, heme protein, mitochondrial [K00413]
- UQCR-C2 (109852081): cytochrome b-c1 complex subunit 2, mitochondrial [K00415]
- UQCR-11 (109859418): ubiquinol-cytochrome c reductase subunit 6 [K00416]
- ox (109853207): ubiquinol-cytochrome c reductase subunit 9 [K00419]
- UQCR-6.4 (109863736): ubiquinol-cytochrome c reductase subunit 10 [K00420]
- 109863005: F-type H+-transporting ATPase subunit a [K02126]
- ATPsynB (109854566): F-type H+-transporting ATPase subunit b [K02127]
- ATPsynC (109858287): F-type H+-transporting ATPase subunit c [K02128]
- ATPsynE (109854552): F-type H+-transporting ATPase subunit e [K02129]
- ATPsynF (109859182): F-type H+-transporting ATPase subunit f [K02130]
- ATPsynCF6 (109851668): F-type H+-transporting ATPase subunit 6 [K02131]
- blw (109859030): F-type H+-transporting ATPase subunit alpha [K02132]
- ATPsynbeta (109860114): ATP synthase subunit beta, mitochondrial [K02133; EC 7.1.2.2]
- ATPsyndelta (109853757): F-type H+-transporting ATPase subunit delta [K02134]
- 109861686: F-type H+-transporting ATPase subunit epsilon [K02135]
- ATPsyngamma (109857769): F-type H+-transporting ATPase subunit gamma [K02136]
- ATPsynO (109855566): F-type H+-transporting ATPase subunit O [K02137]
- 109852336: F-type H+-transporting ATPase subunit d [K02138]
- ATPsynG (109863886): F-type H+-transporting ATPase subunit g [K02140]
- VhaSFD (109859993): V-type proton ATPase subunit H isoform X1 [K02144]
- 109856838: V-type proton ATPase catalytic subunit A [K02145; EC 7.1.2.2]
- VhaAC39-1 (109856659): V-type proton ATPase subunit d [K02146]
- Vha55 (109854683): V-type proton ATPase subunit B [K02147]
- Vha44 (109861664): V-type proton ATPase subunit C [K02148]
- 109852365: V-type proton ATPase subunit D-like [K02149]
- Vha36-1 (109855056): V-type proton ATPase subunit D [K02149]
- Vha26 (109857885): V-type proton ATPase subunit E [K02150]
- Vha14-1 (109853226): V-type proton ATPase subunit F 1 [K02151]
- Vha13 (109858243): V-type proton ATPase subunit G [K02152]
- 109856213: V-type proton ATPase subunit e 2-like [K02153]
- Vha100-2 (109856711): V-type proton ATPase 116 kDa subunit a [K02154]
- Vha100-1 (109863928): V-type proton ATPase 116 kDa subunit a-like isoform X1 [K02154]
- Vha16 (109851926): V-type proton ATPase 16 kDa proteolipid subunit [K02155]
- Cox10 (109858439): protoheme IX farnesyltransferase, mitochondrial [K02257; EC 2.5.1.141]
- Cox11 (109856934): cytochrome c oxidase assembly protein subunit 11 [K02258]
- 109853208: cytochrome c oxidase assembly protein COX15 homolog isoform X1 [K02259; EC 1.17.99.9]
- 109853666: cytochrome c oxidase subunit 4 [K02263]
- COX5A (109854138): cytochrome c oxidase subunit 5a [K02264]
- 109857638: cytochrome c oxidase subunit 5b [K02265]
- 109859876: cytochrome c oxidase subunit 6A1, mitochondrial-like [K02266]
- 109859406: cytochrome c oxidase subunit 6b [K02267]
- COX7C (109854573): cytochrome c oxidase subunit 7c [K02272]
- VhaPPA1-1 (109852601): V-type proton ATPase 21 kDa proteolipid subunit [K03661]
- 109853682: uncharacterized protein LOC109853682 [K03662]
- ND-18 (109860272): NADH dehydrogenase (ubiquinone) Fe-S protein 4 [K03937]
- ND-13A (109852093): NADH dehydrogenase (ubiquinone) Fe-S protein 6 [K03939]
- NdufV3 (109859130): NADH dehydrogenase (ubiquinone) flavoprotein 3 [K03944]
- ND-B8 (109853750): NADH dehydrogenase (ubiquinone) 1 alpha subcomplex subunit 2 [K03946]
- ND-MLRQ (109854675): NADH dehydrogenase (ubiquinone) 1 alpha subcomplex subunit 4 [K03948]
- ND-13B (109857569): NADH dehydrogenase (ubiquinone) 1 alpha subcomplex subunit 5 [K03949]
- ND-B14 (109855290): NADH dehydrogenase (ubiquinone) 1 alpha subcomplex subunit 6 [K03950]
- 109857639: NADH dehydrogenase (ubiquinone) 1 alpha subcomplex subunit 7 [K03951]
- ND-19 (109852934): NADH dehydrogenase (ubiquinone) 1 alpha subcomplex subunit 8 [K03952]
- ND-39 (109855417): NADH dehydrogenase (ubiquinone) 1 alpha subcomplex subunit 9 [K03953]
- ND-42 (109857862): NADH dehydrogenase (ubiquinone) 1 alpha subcomplex subunit 10 [K03954]
- ND-ACP (109863778): NADH dehydrogenase (ubiquinone) 1 alpha/beta subcomplex 1, acyl-carrier protein [K03955]
- 109852688: NADH dehydrogenase (ubiquinone) 1 alpha subcomplex subunit 11 [K03956]
- ND-MNLL (109862940): NADH dehydrogenase (ubiquinone) 1 beta subcomplex subunit 1 [K03957]
- Ndufb2 (109852855): NADH dehydrogenase (ubiquinone) 1 beta subcomplex subunit 2 [K03958]
- ND-B12 (109854798): NADH dehydrogenase (ubiquinone) 1 beta subcomplex subunit 3 [K03959]
- ND-B15 (109862603): NADH dehydrogenase (ubiquinone) 1 beta subcomplex subunit 4 [K03960]
- ND-SGDH (109853529): NADH dehydrogenase (ubiquinone) 1 beta subcomplex subunit 5 [K03961]
- ND-B17 (109857550): NADH dehydrogenase (ubiquinone) 1 beta subcomplex subunit 6 [K03962]
- ND-B18 (109856620): NADH dehydrogenase (ubiquinone) 1 beta subcomplex subunit 7 [K03963]
- ND-ASHI (109859786): NADH dehydrogenase (ubiquinone) 1 beta subcomplex subunit 8 [K03964]
- ND-B22 (109852042): NADH dehydrogenase (ubiquinone) 1 beta subcomplex subunit 9 [K03965]
- ND-PDSW (109858926): NADH dehydrogenase (ubiquinone) 1 beta subcomplex subunit 10 [K03966]
- ND-B14.5B (109852388): NADH dehydrogenase (ubiquinone) 1 subunit C2 [K03968]
- CytC (109856301): cytochrome c [K08738]
- NP15.6 (109861305): NADH dehydrogenase (ubiquinone) 1 beta subcomplex subunit 11 [K11351]
- ND-B17.2 (109851942): NADH dehydrogenase (ubiquinone) 1 alpha subcomplex subunit 12 [K11352]
- ND-B16.6 (109854242): NADH dehydrogenase (ubiquinone) 1 alpha subcomplex subunit 13 [K11353]
- Nurf-38 (109853987): inorganic pyrophosphatase isoform X1 [K11726; EC 3.6.1.1]

## Modules complete in this genome
- Succinate dehydrogenase (ubiquinone) (M00148)
- V-type ATPase, eukaryotes (M00160)
